A KEGG organism pathway
Organism: Pseudovibrio sp. FO-BEG1 (Prokaryotes > Bacteria > Alphaproteobacteria > Pseudovibrio)
The steps and any description are KEGG's general ones. This genome's genes are matched to them by orthology.

## Reactions
* L-Tyrosine => L-Tyrosyl-tRNA(Tyr). ATP + L-Tyrosine + tRNA(Tyr) <=> AMP + Diphosphate + L-Tyrosyl-tRNA(Tyr) (R02918, EC 6.1.1.1). Catalysed by tyrosyl-tRNA synthetase: tyrS (PSE_1582), tyrS (PSE_3463).
* L-Alanine => L-Alanyl-tRNA. ATP + L-Alanine + tRNA(Ala) <=> AMP + Diphosphate + L-Alanyl-tRNA (R03038, EC 6.1.1.7). Catalysed by alanyl-tRNA synthetase: PSE_4069.
* L-Arginine => L-Arginyl-tRNA(Arg). ATP + L-Arginine + tRNA(Arg) <=> AMP + Diphosphate + L-Arginyl-tRNA(Arg) (R03646, EC 6.1.1.19). Catalysed by arginyl-tRNA synthetase: argS (PSE_3246).
* L-Asparaginyl-tRNA(Asn) => L-Aspartyl-tRNA(Asn). L-Asparaginyl-tRNA(Asn) + L-Glutamate + Orthophosphate + ADP <=> L-Aspartyl-tRNA(Asn) + L-Glutamine + ATP + H2O (R04212, EC 6.3.5.6). Catalysed by aspartyl-tRNA(Asn)/glutamyl-tRNA(Gln) amidotransferase subunit A: PSE_1844, PSE_2236, PSE_3767, PSE_5021; aspartyl-tRNA(Asn)/glutamyl-tRNA(Gln) amidotransferase subunit B: PSE_3756; aspartyl-tRNA(Asn)/glutamyl-tRNA(Gln) amidotransferase subunit C: PSE_3768.
* L-Cysteine => L-Cysteinyl-tRNA(Cys). ATP + L-Cysteine + tRNA(Cys) <=> AMP + Diphosphate + L-Cysteinyl-tRNA(Cys) (R03650, EC 6.1.1.16). Catalysed by cysteinyl-tRNA synthetase: cysS (PSE_2663); cysteinyl-tRNA synthetase, unknown class: PSE_4514.
* Glutaminyl-tRNA => L-Glutamyl-tRNA(Gln). Glutaminyl-tRNA + L-Glutamate + Orthophosphate + ADP <=> L-Glutamyl-tRNA(Gln) + L-Glutamine + ATP + H2O (R03905, EC 6.3.5.7). Catalysed by aspartyl-tRNA(Asn)/glutamyl-tRNA(Gln) amidotransferase subunit A: PSE_1844, PSE_2236, PSE_3767, PSE_5021; aspartyl-tRNA(Asn)/glutamyl-tRNA(Gln) amidotransferase subunit B: PSE_3756; aspartyl-tRNA(Asn)/glutamyl-tRNA(Gln) amidotransferase subunit C: PSE_3768.
* Glycine => Glycyl-tRNA(Gly). ATP + Glycine + tRNA(Gly) <=> AMP + Diphosphate + Glycyl-tRNA(Gly) (R03654, EC 6.1.1.14). Catalysed by glycyl-tRNA synthetase alpha chain: glyQ (PSE_1616); glycyl-tRNA synthetase beta chain: glyS (PSE_1613).
* L-Histidine => L-Histidyl-tRNA(His). ATP + L-Histidine + tRNA(His) <=> AMP + Diphosphate + L-Histidyl-tRNA(His) (R03655, EC 6.1.1.21). Catalysed by histidyl-tRNA synthetase: hisS (PSE_1475).
* L-Isoleucine => L-Isoleucyl-tRNA(Ile). ATP + L-Isoleucine + tRNA(Ile) <=> AMP + Diphosphate + L-Isoleucyl-tRNA(Ile) (R03656, EC 6.1.1.5). Catalysed by isoleucyl-tRNA synthetase: ileS (PSE_1499).
* L-Leucine => L-Leucyl-tRNA. ATP + L-Leucine + tRNA(Leu) <=> AMP + Diphosphate + L-Leucyl-tRNA (R03657, EC 6.1.1.4). Catalysed by leucyl-tRNA synthetase: leuS (PSE_0293).
* L-Lysine => L-Lysyl-tRNA. ATP + L-Lysine + tRNA(Lys) <=> AMP + Diphosphate + L-Lysyl-tRNA (R03658, EC 6.1.1.6). Catalysed by lysyl-tRNA synthetase, class I: lysS (PSE_1711).
* L-Methionine => L-Methionyl-tRNA. ATP + L-Methionine + tRNA(Met) <=> AMP + Diphosphate + L-Methionyl-tRNA (R03659, EC 6.1.1.10). Catalysed by methionyl-tRNA synthetase: PSE_3144.
* L-Methionyl-tRNA + 10-Formyltetrahydrofolate <=> Tetrahydrofolate + N-Formylmethionyl-tRNA (R03940, EC 2.1.2.9). Catalysed by methionyl-tRNA formyltransferase: fmt (PSE_1060), PSE_p0225.
* L-Phenylalanine => L-Phenylalanyl-tRNA(Phe). ATP + L-Phenylalanine + tRNA(Phe) <=> AMP + Diphosphate + L-Phenylalanyl-tRNA(Phe) (R03660, EC 6.1.1.20). Catalysed by phenylalanyl-tRNA synthetase alpha chain: PSE_0956; phenylalanyl-tRNA synthetase beta chain: PSE_0957.
* L-Proline => L-Prolyl-tRNA(Pro). ATP + L-Proline + tRNA(Pro) <=> AMP + Diphosphate + L-Prolyl-tRNA(Pro) (R03661, EC 6.1.1.15). Catalysed by prolyl-tRNA synthetase: proS (PSE_3419).
* L-Serine => L-Seryl-tRNA(Ser). ATP + L-Serine + tRNA(Ser) <=> AMP + Diphosphate + L-Seryl-tRNA(Ser) (R03662, EC 6.1.1.11). Catalysed by seryl-tRNA synthetase: serS (PSE_3237).
* L-Threonine => L-Threonyl-tRNA(Thr). ATP + L-Threonine + tRNA(Thr) <=> AMP + Diphosphate + L-Threonyl-tRNA(Thr) (R03663, EC 6.1.1.3). Catalysed by threonyl-tRNA synthetase: thrS (PSE_3965).
* L-Tryptophan => L-Tryptophanyl-tRNA(Trp). ATP + L-Tryptophan + tRNA(Trp) <=> AMP + Diphosphate + L-Tryptophanyl-tRNA(Trp) (R03664, EC 6.1.1.2). Catalysed by tryptophanyl-tRNA synthetase: trpS (PSE_0342).
* L-Valine => L-Valyl-tRNA(Val). ATP + L-Valine + tRNA(Val) <=> AMP + Diphosphate + L-Valyl-tRNA(Val) (R03665, EC 6.1.1.9). Catalysed by valyl-tRNA synthetase: valS (PSE_3484).
* L-Aspartate => L-Aspartyl-tRNA(Asp). tRNA(Asp) + L-Aspartate + ATP <=> L-Aspartyl-tRNA(Asp) + Diphosphate + AMP (R05577, EC 6.1.1.12). Catalysed by aspartyl-tRNA synthetase: aspS (PSE_2772).
* L-Glutamate => L-Glutamyl-tRNA(Glu). tRNA(Glu) + L-Glutamate + ATP <=> L-Glutamyl-tRNA(Glu) + Diphosphate + AMP (R05578, EC 6.1.1.17). Catalysed by glutamyl-tRNA synthetase: gltX1 (PSE_2656), gltX2 (PSE_3390).
* L-Serine => L-Seryl-tRNA(Sec). ATP + L-Serine + tRNA(Sec) <=> AMP + Diphosphate + L-Seryl-tRNA(Sec) (R08218, EC 6.1.1.11). Catalysed by seryl-tRNA synthetase: serS.

## Other genes on the map
* PSE_t010: tRNA-Ala [K14218]
* PSE_t017: tRNA-Ala [K14218]
* PSE_t044: tRNA-Ala [K14218]
* PSE_t05: tRNA-Ala [K14218]
* PSE_t057: tRNA-Ala [K14218]
* PSE_t06: tRNA-Ala [K14218]
* PSE_t065: tRNA-Ala [K14218]
* PSE_t068: tRNA-Ala [K14218]
* PSE_t013: tRNA-Arg [K14219]
* PSE_t028: tRNA-Arg [K14219]
* PSE_t04: tRNA-Arg [K14219]
* PSE_t063: tRNA-Arg [K14219]
* PSE_t041: tRNA-Asn [K14220]
* PSE_t033: tRNA-Asp [K14221]
* PSE_t034: tRNA-Asp [K14221]
* PSE_t035: tRNA-Asp [K14221]
* PSE_t036: tRNA-Asp [K14221]
* PSE_t040: tRNA-Cys [K14222]
* PSE_t015: tRNA-Gln [K14223]
* PSE_t023: tRNA-Gln [K14223]
* PSE_t024: tRNA-Gln [K14223]
* PSE_t031: tRNA-Glu [K14224]
* PSE_t059: tRNA-Glu [K14224]
* PSE_t060: tRNA-Glu [K14224]
* PSE_t061: tRNA-Glu [K14224]
* PSE_t02: tRNA-Gly [K14225]
* PSE_t03: tRNA-Gly [K14225]
* PSE_t048: tRNA-Gly [K14225]
* PSE_t014: tRNA-His [K14226]
* PSE_t016: tRNA-Ile [K14227]
* PSE_t045: tRNA-Ile [K14227]
* PSE_t058: tRNA-Ile [K14227]
* PSE_t066: tRNA-Ile [K14227]
* PSE_t069: tRNA-Ile [K14227]
* PSE_t09: tRNA-Ile [K14227]
* PSE_t01: tRNA-Leu [K14228]
* PSE_t039: tRNA-Leu [K14228]
* PSE_t046: tRNA-Leu [K14228]
* PSE_t052: tRNA-Leu [K14228]
* PSE_t07: tRNA-Leu [K14228]
* PSE_t029: tRNA-Lys [K14229]
* PSE_t032: tRNA-Lys [K14229]
* PSE_t053: tRNA-Lys [K14229]
* PSE_t054: tRNA-Lys [K14229]
* PSE_t011: tRNA-Met [K14230]
* PSE_t055: tRNA-Met [K14230]
* PSE_t056: tRNA-Met [K14230]
* PSE_t067: tRNA-Met [K14230]
* PSE_t020: tRNA-Phe [K14231]
* PSE_t021: tRNA-Phe [K14231]
* PSE_t025: tRNA-Pro [K14232]
* PSE_t026: tRNA-Pro [K14232]
* PSE_t027: tRNA-Pro [K14232]
* PSE_t042: tRNA-Pro [K14232]
* PSE_t012: tRNA-Ser [K14233]
* PSE_t030: tRNA-Ser [K14233]
* PSE_t043: tRNA-Ser [K14233]
* PSE_t08: tRNA-Ser [K14233]
* PSE_t018: tRNA-Thr [K14234]
* PSE_t019: tRNA-Thr [K14234]
* PSE_t050: tRNA-Thr [K14234]
* PSE_t064: tRNA-Thr [K14234]
* PSE_t047: tRNA-Trp [K14235]
* PSE_t049: tRNA-Tyr [K14236]
* PSE_t051: tRNA-Tyr [K14236]
* PSE_t022: tRNA-Val [K14237]
* PSE_t037: tRNA-Val [K14237]
* PSE_t038: tRNA-Val [K14237]
* PSE_t062: tRNA-Val [K14237]

Name of this pathway: Aminoacyl-tRNA biosynthesis - Pseudovibrio sp. FO-BEG1
KEGG pathway psf00970
Class: Genetic Information Processing > Translation
